Organism: Frankia canadensis. Proteins placed by automatic annotation (unreviewed entries).

Sub-pathway: acetyl-CoA from acetate
Step 1 of 2: acetate kinase (EC 2.7.2.1). Genes: ackA (FRACA_30090, A0A2I2KTV5)
  acetate + ATP = acetyl phosphate + ADP [RHEA:11352]

Pathway: acetyl-CoA biosynthesis (metabolic intermediate biosynthesis) in Frankia canadensis.
